Purine salvage in Oscillatoria nigro-viridis PCC 7112

Genome GCF_000317475.1 (Cyanobacteriota); 3 of 5 orthologous groups present.

- XapA, Purine nucleoside phosphorylase (COG0005; EC 2.4.2.1): OSC7112_RS17675 (WP_015177187.1, 290 aa)
  (1) a purine D-ribonucleoside + phosphate = a purine nucleobase + alpha-D-ribose 1-phosphate. (2) a purine 2'-deoxy-D-ribonucleoside + phosphate = a purine nucleobase + 2-deoxy-alpha-D-ribose 1-phosphate
- Apt, Adenine/guanine phosphoribosyltransferases (COG0503; EC 2.4.2.7): OSC7112_RS08390 (WP_015175496.1, 170 aa)
  AMP + diphosphate = 5-phospho-alpha-D-ribose 1-diphosphate + adenine
- Hpt1, Hypoxanthine phosphoribosyltransferase (COG2236; EC  2.4.2.8;EC 2.4.2.22): OSC7112_RS00195 (WP_015174024.1, 170 aa)
  IMP + diphosphate = hypoxanthine + 5-phospho-alpha-D-ribose 1-diphosphate; XMP + diphosphate = xanthine + 5-phospho-alpha-D-ribose 1-diphosphate
Not found in this genome: DeoD (COG0813), HptA (COG0634)
